Glycerophospholipid metabolism in Luteimonas viscosa

Class: Membrane lipid metabolism. Proteins placed by automatic annotation (unreviewed entries).

Member: glycerol-3-phosphate dehydrogenase [NAD(P)(+)] (EC 1.1.1.94); glycerol-3-phosphate dehydrogenase (NAD(+)) (EC 1.1.1.8). Genes: gpsA (FZO89_08330, A0A5D4XNN3)
  sn-glycerol 3-phosphate + NAD(+) = dihydroxyacetone phosphate + NADH + H(+) [RHEA:11092]
  sn-glycerol 3-phosphate + NADP(+) = dihydroxyacetone phosphate + NADPH + H(+) [RHEA:11096]
